# Chromatin organisation > nucleosome remodeling > ISWI chromatin remodeling complexes > ISWI-CDD complex > component *(DDR1/2/3)

Organism: Solanum tuberosum
Source: MapMan bin assignment (Mercator4 v7, UniTato)

Genes assigned to this bin (1):
- Soltu.DM.02G006880

Identifier: 11.4.2.4.1
Parent bin: Chromatin organisation > nucleosome remodeling > ISWI chromatin remodeling complexes > ISWI-CDD complex
